Chorismate biosynthesis in Haloferax massiliensis

Class: Metabolic intermediate biosynthesis. Proteins placed by automatic annotation (unreviewed entries).

Sub-pathway: chorismate from D-erythrose 4-phosphate and phosphoenolpyruvate
Step 3 of 7: 3-dehydroquinate dehydratase (EC 4.2.1.10). Genes: aroD_2 (BN996_02417, A0A0D6JST2)
  3-dehydroquinate = 3-dehydroshikimate + H2O [RHEA:21096]
Step 5 of 7: shikimate kinase (EC 2.7.1.71). Genes: thrB_2 (BN996_01657, A0A0D6JRE7)
  shikimate + ATP = 3-phosphoshikimate + ADP + H(+) [RHEA:13121]
Step 6 of 7: 3-phosphoshikimate 1-carboxyvinyltransferase (EC 2.5.1.19). Genes: aroA (BN996_01674, A0A0D6JQK2)
  3-phosphoshikimate + phosphoenolpyruvate = 5-O-(1-carboxyvinyl)-3-phosphoshikimate + phosphate [RHEA:21256]
Step 7 of 7: chorismate synthase (EC 4.2.3.5). Genes: aroC (BN996_01677, A0A0D6JRH1)
  5-O-(1-carboxyvinyl)-3-phosphoshikimate = chorismate + phosphate [RHEA:21020]
